Organism: Rattus norvegicus (translated from human by orthology)

Regulation collected from pathway and interaction resources:
1. A0A0G2JSI8 regulates transcription of [this gene product] [HTRIdb; PMID 20610535]

Target: Midn
Identifier: D4AE48
Protein name: Midnolin